# Coenzyme metabolism > chlorophyll metabolism > chlorophyll biosynthesis > magnesium-chelatase complex

Organism: Eucalyptus grandis
Source: MapMan bin assignment (PLAZA 5.0)

Coenzyme metabolism > chlorophyll metabolism > chlorophyll biosynthesis > magnesium-chelatase complex > component CHLD (1):
LOC104421486

Coenzyme metabolism > chlorophyll metabolism > chlorophyll biosynthesis > magnesium-chelatase complex > component CHLH (1):
LOC104444999

Coenzyme metabolism > chlorophyll metabolism > chlorophyll biosynthesis > magnesium-chelatase complex > component CHLI (1):
Eucgr.D00551

Identifier: 7.13.1.1
Parent bin: Coenzyme metabolism > chlorophyll metabolism > chlorophyll biosynthesis
Child terms with annotated genes: Coenzyme metabolism > chlorophyll metabolism > chlorophyll biosynthesis > magnesium-chelatase complex > component CHLD (1); Coenzyme metabolism > chlorophyll metabolism > chlorophyll biosynthesis > magnesium-chelatase complex > component CHLH (1); Coenzyme metabolism > chlorophyll metabolism > chlorophyll biosynthesis > magnesium-chelatase complex > component CHLI (1)
